Dimethylallyl diphosphate biosynthesis in Aplosporella prunicola CBS 121167

Class: Isoprenoid biosynthesis. Proteins placed by automatic annotation (unreviewed entries).

Sub-pathway: dimethylallyl diphosphate from isopentenyl diphosphate
Step 1 of 1: isopentenyl-diphosphate Delta-isomerase (EC 5.3.3.2). Genes: K452DRAFT_288688 (A0A6A6B9A7)
  isopentenyl diphosphate = dimethylallyl diphosphate [RHEA:23284]
